Histidine metabolism - Bordetella parapertussis 12822
KEGG pathway bpa00340
Organism: Bordetella parapertussis 12822 (Prokaryotes > Bacteria > Betaproteobacteria > Bordetella)
Genes are placed on KEGG's reference pathway by orthology. The organism may not use every step.
Class: Metabolism > Amino acid metabolism

Histidine biosynthesis, PRPP => histidine (module M00026, complete in this genome)
1. 5-Phospho-alpha-D-ribose 1-diphosphate <=> 1-(5-Phospho-D-ribosyl)-ATP. 1-(5-Phospho-D-ribosyl)-ATP + Diphosphate <=> ATP + 5-Phospho-alpha-D-ribose 1-diphosphate (R01071, EC 2.4.2.17). Catalysed by ATP phosphoribosyltransferase: hisG (BPP4266); ATP phosphoribosyltransferase regulatory subunit: BPP2845.
2. 1-(5-Phospho-D-ribosyl)-ATP => Phosphoribosyl-AMP. 1-(5-Phospho-D-ribosyl)-ATP + H2O <=> Phosphoribosyl-AMP + Diphosphate (R04035, EC 3.6.1.31). Catalysed by phosphoribosyl-ATP pyrophosphohydrolase: hisE (BPP4274).
3. Phosphoribosyl-AMP => 5-(5-Phospho-D-ribosylaminoformimino)-1-(5-phosphoribosyl)-imidazole-4-carboxamide. Phosphoribosyl-AMP + H2O <=> 5-(5-Phospho-D-ribosylaminoformimino)-1-(5-phosphoribosyl)-imidazole-4-carboxamide (R04037, EC 3.5.4.19). Catalysed by phosphoribosyl-AMP cyclohydrolase: hisI (BPP4273).
4. 5-(5-Phospho-D-ribosylaminoformimino)-1-(5-phosphoribosyl)-imidazole-4-carboxamide <=> N-(5'-Phospho-D-1'-ribulosylformimino)-5-amino-1-(5''-phospho-D-ribosyl)-4-imidazolecarboxamide (R04640, EC 5.3.1.16). Catalysed by phosphoribosylformimino-5-aminoimidazole carboxamide ribotide isomerase: hisA (BPP4271).
5. N-(5'-Phospho-D-1'-ribulosylformimino)-5-amino-1-(5''-phospho-D-ribosyl)-4-imidazolecarboxamide => D-erythro-1-(Imidazol-4-yl)glycerol 3-phosphate. N-(5'-Phospho-D-1'-ribulosylformimino)-5-amino-1-(5''-phospho-D-ribosyl)-4-imidazolecarboxamide + L-Glutamine <=> D-erythro-1-(Imidazol-4-yl)glycerol 3-phosphate + 1-(5'-Phosphoribosyl)-5-amino-4-imidazolecarboxamide + L-Glutamate (R04558, EC 4.3.2.10). Catalysed by imidazole glycerol-phosphate synthase subunit HisF: hisF (BPP4272); imidazole glycerol-phosphate synthase subunit HisH: hisH (BPP4270).
6. D-erythro-1-(Imidazol-4-yl)glycerol 3-phosphate => 3-(Imidazol-4-yl)-2-oxopropyl phosphate. D-erythro-1-(Imidazol-4-yl)glycerol 3-phosphate <=> 3-(Imidazol-4-yl)-2-oxopropyl phosphate + H2O (R03457, EC 4.2.1.19). Catalysed by imidazoleglycerol-phosphate dehydratase: hisB (BPP4269).
7. 3-(Imidazol-4-yl)-2-oxopropyl phosphate <=> L-Histidinol phosphate. L-Histidinol phosphate + 2-Oxoglutarate <=> 3-(Imidazol-4-yl)-2-oxopropyl phosphate + L-Glutamate (R03243, EC 2.6.1.9). Catalysed by histidinol-phosphate aminotransferase: his1 (BPP2850), hisC (BPP4268).
8. L-Histidinol phosphate => L-Histidinol. Reaction R03013. No gene is listed for this step.
9. L-Histidinol => L-Histidinal. L-Histidinol + NAD+ <=> L-Histidinal + NADH + H+ (R03012, EC 1.1.1.23). Catalysed by histidinol dehydrogenase: hisD (BPP4267).
10. L-Histidinal => L-Histidine. L-Histidinal + H2O + NAD+ <=> L-Histidine + NADH + H+ (R01163, EC 1.1.1.23). Catalysed by histidinol dehydrogenase: hisD.

Further reactions
N-Formyl-L-glutamate => L-Glutamate. N-Formyl-L-glutamate + H2O <=> Formate + L-Glutamate (R00525, EC 3.5.1.68). Catalysed by N-formylglutamate deformylase: BPP0633, BPP1088.
L-Glutamate + L-Cysteine => gamma-L-Glutamyl-L-cysteine. ATP + L-Glutamate + L-Cysteine <=> ADP + Orthophosphate + gamma-L-Glutamyl-L-cysteine (R00894, EC 6.3.2.2). Catalysed by glutamate---cysteine ligase: gshA (BPP4089).
L-Histidine => Hercynine. L-Histidine + 3 S-Adenosyl-L-methionine + H+ <=> Hercynine + 3 S-Adenosyl-L-homocysteine (R01169, EC 2.1.1.44). Catalysed by L-histidine Nalpha-methyltransferase: BPP2522.
Imidazole-4-acetaldehyde => Imidazole-4-acetate. Imidazole-4-acetaldehyde + NAD+ + H2O <=> Imidazole-4-acetate + NADH + H+ (R04065, EC 1.2.1.3). Catalysed by aldehyde dehydrogenase (NAD+): BPP4379.

Modules complete in this genome
Histidine biosynthesis, PRPP => histidine (M00026)
